Target: A130010J15Rik
Organism: Mus musculus (translated from human by orthology)
Identifier: Q9DAE8
Protein name: UPF0739 protein C1orf74 homolog

Regulation collected from pathway and interaction resources:
Foxp3 (Forkhead box protein P3) regulates transcription of A130010J15Rik [HTRIdb; PMID 20554955]